Glyoxylate and dicarboxylate metabolism - Alloacidobacterium dinghuense
KEGG pathway adin00630
Organism: Alloacidobacterium dinghuense (Prokaryotes > Bacteria > Acidobacteriota > Alloacidobacterium)
Genes are placed on KEGG's reference pathway by orthology. The organism may not use every step.
Class: Metabolism > Carbohydrate metabolism

Glyoxylate cycle (module M00012, partly present)
Step 1: Acetyl-CoA + Oxaloacetate <=> Citrate. Citrate + CoA <=> Acetyl-CoA + H2O + Oxaloacetate (R00351, EC 2.3.3.1, 2.3.3.5). Catalysed by citrate synthase: H7849_04985.
Step 2: Citrate <=> cis-Aconitate. Citrate <=> cis-Aconitate + H2O (R01325, EC 4.2.1.3). Catalysed by aconitate hydratase: acnA (H7849_18205).
Step 3: cis-Aconitate <=> Isocitrate. Isocitrate <=> cis-Aconitate + H2O (R01900, EC 4.2.1.3). Catalysed by aconitate hydratase: acnA.
Step 4: Isocitrate => Glyoxylate. Reaction R00479. No gene is listed for this step.
Step 5: Acetyl-CoA + Glyoxylate => (S)-Malate. Reaction R00472 or R00473 then R10612. No gene is listed for this step.
Step 6: (S)-Malate <=> Oxaloacetate. (S)-Malate + NAD+ <=> Oxaloacetate + NADH + H+ (R00342, EC 1.1.1.37). Catalysed by malate dehydrogenase: H7849_23925, mdh (H7849_07875).

Propanoyl-CoA metabolism, propanoyl-CoA => succinyl-CoA (module M00741, partly present)
Step 1: Propanoyl-CoA => (S)-Methylmalonyl-CoA. ATP + Propanoyl-CoA + HCO3- <=> ADP + Orthophosphate + (S)-Methylmalonyl-CoA (R01859, EC 6.4.1.3). Catalysed by propionyl-CoA carboxylase beta subunit: H7849_19700.
Step 2: (S)-Methylmalonyl-CoA => (R)-Methylmalonyl-CoA. (R)-Methylmalonyl-CoA <=> (S)-Methylmalonyl-CoA (R02765, EC 5.1.99.1). Catalysed by methylmalonyl-CoA/ethylmalonyl-CoA epimerase: mce (H7849_01055).
Step 3: (R)-Methylmalonyl-CoA <=> Succinyl-CoA (R00833, EC 5.4.99.2). Catalysed by methylmalonyl-CoA mutase, N-terminal domain: H7849_12375, H7849_25375; methylmalonyl-CoA mutase, C-terminal domain: H7849_12590.

Further reactions
  Acetyl-CoA => Acetoacetyl-CoA. 2 Acetyl-CoA <=> CoA + Acetoacetyl-CoA (R00238, EC 2.3.1.9). Catalysed by acetyl-CoA C-acetyltransferase: H7849_00010.
  (2S)-Ethylmalonyl-CoA <=> (2R)-Ethylmalonyl-CoA (R09979, EC 5.1.99.1). Catalysed by methylmalonyl-CoA/ethylmalonyl-CoA epimerase: mce.
  2-Phosphoglycolate => Glycolate. 2-Phosphoglycolate + H2O <=> Glycolate + Orthophosphate (R01334, EC 3.1.3.18). Catalysed by phosphoglycolate phosphatase: H7849_03445.
  Hydrogen peroxide => Oxygen. 2 Hydrogen peroxide <=> Oxygen + 2 H2O (R00009, EC 1.11.1.6). Catalysed by catalase: H7849_05580, H7849_06590.
  Glycine => L-Serine. 5,10-Methylenetetrahydrofolate + Glycine + H2O <=> Tetrahydrofolate + L-Serine (R00945, EC 2.1.2.1). Catalysed by glycine hydroxymethyltransferase: H7849_19405.
  Glycine => Ammonia. Glycine + Tetrahydrofolate + NAD+ <=> 5,10-Methylenetetrahydrofolate + Ammonia + CO2 + NADH + H+ (R01221, EC 1.4.1.27). Catalysed by glycine cleavage system P protein (glycine dehydrogenase) subunit 1: gcvPA (H7849_24875); glycine cleavage system P protein (glycine dehydrogenase) subunit 2: gcvPB (H7849_24880); dihydrolipoyl dehydrogenase: lpdA (H7849_21460); glycine cleavage system T protein (aminomethyltransferase): gcvT (H7849_24865); glycine cleavage system H protein: gcvH (H7849_24870).
  Oxalate => Formate. Oxalate <=> Formate + CO2 (R00522, EC 4.1.1.2). Catalysed by oxalate decarboxylase: H7849_13325, H7849_05425.
  Formate <=> CO2. Formate + NAD+ <=> H+ + CO2 + NADH (R00519, EC 1.17.1.9). Catalysed by formate dehydrogenase major subunit: fdhF (H7849_12390), fdhF (H7849_14375), fdhF (H7849_06305).
  L-Glutamate => L-Glutamine. ATP + L-Glutamate + Ammonia <=> ADP + Orthophosphate + L-Glutamine (R00253, EC 6.3.1.2). Catalysed by glutamine synthetase: H7849_06845.
  L-Glutamine + 2-Oxoglutarate => L-Glutamate. 2 L-Glutamate + 2 Oxidized ferredoxin <=> L-Glutamine + 2-Oxoglutarate + 2 Reduced ferredoxin + 2 H+ (R00021, EC 1.4.7.1). Catalysed by glutamate synthase (ferredoxin): gltB (H7849_08145).
  Hydroxypyruvate <=> 2-Hydroxy-3-oxopropanoate (R01394, EC 5.3.1.22). Catalysed by hydroxypyruvate isomerase: H7849_23020.
  D-Glycerate => 2-Phospho-D-glycerate. D-Glycerate + ATP <=> 2-Phospho-D-glycerate + ADP (R08572, EC 2.7.1.165). Catalysed by glycerate 2-kinase: H7849_11235.
  Acetate => Acetyl-CoA. ATP + Acetate + CoA <=> AMP + Diphosphate + Acetyl-CoA (R00235, EC 6.2.1.1). Catalysed by acetyl-CoA synthetase: acs (H7849_00920).
  4-Hydroxy-2-oxoglutarate <=> Pyruvate + Glyoxylate (R00470, EC 4.1.3.42). Catalysed by 2-dehydro-3-deoxyphosphogluconate aldolase / (4S)-4-hydroxy-2-oxoglutarate aldolase: eda (H7849_02800).

Modules complete in this genome
  Glycine cleavage system (M00621)
